One subsystem of EMBL GEMs Neokomagataea thailandica NBRC 106555, a genome-scale metabolic model of Neokomagataea thailandica NBRC 106555: 3 reactions and 2 genes.
The model file names no subsystems; reactions are grouped by the subsystem or pathway that their identifiers have in BiGG, VMH, KEGG or MetaCyc, so a group may be only a fragment of its pathway.

1. HSDx, EC 1.1.1.3
   L-Homoserine + NAD+ <=> L-Aspartate 4-semialdehyde + H+ + NADH  (cytosol)
   Genes: WP_068171447.1

2. L-allo-Threonine Aldolase, EC 4.1.2.5
   L-Allo-threonine => Acetaldehyde + Glycine  (cytosol)
   Genes: WP_068173048.1

3. Threonine aldolase, EC 4.1.2.5
   L-Threonine => Acetaldehyde + Glycine  (cytosol)
   Genes: WP_068173048.1

Subsystem: Glycine, serine, alanine, and threonine metabolism